Organism: Aquilegia oxysepala
Source: MapMan bin assignment (PLAZA 5.0)

Genes assigned to this bin (3):
- Aqoxy6G02700
- Aqoxy5G00899
- Aqoxy5G00617

MapMan bin: Protein modification > phosphorylation > CMGC protein kinase superfamily > CK-II protein kinase heterodimer > catalytic subunit alpha
Identifier: 18.4.3.9.1
Parent bin: Protein modification > phosphorylation > CMGC protein kinase superfamily > CK-II protein kinase heterodimer
